One subsystem of 285080.3 (emmamglass/ProbioticsAndWomensHealth), a genome-scale metabolic model of Cellulomonas septica: 22 reactions and 38 genes.
The model file names no subsystems; reactions are grouped by the subsystem or pathway that their identifiers have in BiGG, VMH, KEGG or MetaCyc, so a group may be only a fragment of its pathway.
Gene identifiers with a prefix, such as mste:MSTE_02496, appear to be sequence matches in KEGG and can belong to other species.

1. rxn05124, EC 1.4.3.-, 1.4.3.M3
   gamma-L-Glutamylputrescine + H2O + O2 => gamma-glutamyl-gamma-butyraldehyde + NH3 + H2O2  (cytosol)
   Genes: mste:MSTE_02496

2. 4-Guanidinobutanamide amidohydrolase, EC 3.5.1.4
   4-Guanidinobutanamide + H2O => 4-Guanidinobutanoate + NH3  (cytosol)
   Genes: vei:Veis_0353 or mvq:MYVA_1393 or lagg:B0E33_10030

3. Proline Racemase, EC 5.1.1.4
   L-Proline => D-Proline  (cytosol)
   Genes: hdi:HDIA_0807

4. Creatinine amidohydrolase, EC 3.5.2.10
   Creatinine + H2O <=> Creatine  (cytosol)
   Genes: simp:C6571_05115

5. L-erythro-4-Hydroxyglutamate:2-oxoglutarate aminotransferase, EC 2.6.1.1, 2.6.1.23
   (2S,4R)-2-amino-4-hydroxypentanedioate + 2-Oxoglutarate <=> (2R)-2-hydroxy-4-oxopentanedioate + L-Glutamate  (cytosol)
   Genes: cphy:B5808_18580 or sti:Sthe_0843 or celh:GXP71_11480

6. Amino-Acid N-Acetyltransferase, EC 2.3.1.1
   Acetyl-CoA + L-Glutamate => CoA + N-Acetyl-L-glutamate + H+  (cytosol)
   Genes: kra:Krad_0956 or acp:A2cp1_1084 or ari:UM93_04595 or celh:GXP71_05100 or ade:Adeh_1022 or celh:GXP71_02145 or celh:GXP71_14850

7. ACETYLGLUTKIN-RXN, EC 2.7.2.8
   ATP + N-Acetyl-L-glutamate <=> ADP + n-acetylglutamyl-phosphate  (cytosol)
   Genes: celh:GXP71_05105

8. N-Acetyl-G-Glutamyl-Phosphate Reductase, Irreversible, Mitochondrial, EC 1.2.1.38
   n-acetylglutamyl-phosphate + NADPH + H+ <=> 2-Acetamido-5-oxopentanoate + NADP + Phosphate  (cytosol)
   Genes: celh:GXP71_05095

9. 2-N-acetyl-L-ornithine:2-oxoglutarate 5-aminotransferase, EC 2.6.1.11
   2-Oxoglutarate + N-Acetylornithine <=> L-Glutamate + 2-Acetamido-5-oxopentanoate  (cytosol)
   Genes: celh:GXP71_05110

10. L-Ornithine:2-oxo-acid aminotransferase, EC 2.6.1.13
   Ornithine + 2-Oxoglutarate <=> L-Glutamate5-semialdehyde + L-Glutamate  (cytosol)
   Genes: celh:GXP71_12800 or gom:D7316_01594

11. 2-N-acetyl-L-ornithine:L-glutamate N-acetyltransferase, EC 2.3.1.35
   N-Acetylornithine + L-Glutamate <=> Ornithine + N-Acetyl-L-glutamate  (cytosol)
   Genes: celh:GXP71_05100

12. Carbamoyl-phosphate:L-ornithine carbamoyltransferase, EC 2.1.3.3
   Ornithine + Carbamoylphosphate => Citrulline + Phosphate + H+  (cytosol)
   Genes: celh:GXP71_05115 or rgn:RGna_12855

13. ARGINASE-RXN, EC 3.5.3.1
   H2O + L-Arginine <=> Ornithine + Urea  (cytosol)
   Genes: celh:GXP71_07525

14. Urea:carbon-dioxide ligase (ADP-forming), EC 6.3.4.6
   ATP + Urea + H2CO3 <=> ADP + Phosphate + H+ + Allophanate  (cytosol)
   Genes: celh:GXP71_19665 or celh:GXP71_14845

15. Urea-1-carboxylate amidohydrolase, EC 3.5.1.54
   Allophanate + H2O + 3 H+ => 2 CO2 + 2 NH3  (cytosol)
   Genes: celh:GXP71_19670 or ndp:E2C04_14660 or acb:A1S_1269

16. ATP-L-glutamate 5-phosphotransferase, EC 2.7.2.11
   ATP + L-Glutamate <=> L-Glutamyl 5-phosphate + ADP  (cytosol)
   Genes: celh:GXP71_09275

17. Glutamate-5-Semialdehyde Dehydrogenase, Glyoxysome, EC 1.2.1.41
   NADPH + H+ + L-Glutamyl 5-phosphate => NADP + Phosphate + L-Glutamate5-semialdehyde  (cytosol)
   Genes: celh:GXP71_09190

18. L-Glutamate 5-semialdehyde:NAD+ oxidoreductase, EC 1.2.1.88, 1.5.1.12
   H2O + NAD + L-Glutamate5-semialdehyde <=> NADH + L-Glutamate + 2 H+  (cytosol)
   Genes: celh:GXP71_09895

19. ARGININE-DEIMINASE-RXN, EC 3.5.3.6
   H2O + L-Arginine => NH3 + Citrulline  (cytosol)
   Genes: cfi:Celf_2082 or iva:Isova_1842

20. Acetyl-Coa:Putrescine N-Acetyltransferase, EC 2.3.1.57
   Putrescine + Acetyl-CoA => N-Acetylputrescine + CoA + H+  (cytosol)
   Genes: hsn:DV733_16235 or blh:BaLi_c23370

21. Creatinine iminohydrolase, EC 3.5.4.1, 3.5.4.21
   H2O + H+ + Creatinine <=> N-Methylhydantoin + NH3  (cytosol)
   Genes: celh:GXP71_18145 or sfa:Sfla_2548

22. L-erythro-4-Hydroxyglutamate:NAD+ oxidoreductase, EC 1.5.1.12, 1.5.99.8
   4-Hydroxy-L-glutamate + NADH + 2 H+ <=> L-4-Hydroxyglutamatesemialdehyde + H2O + NAD  (cytosol)
   Genes: celh:GXP71_09895

Genes: kra:Krad_0956, acp:A2cp1_1084, ari:UM93_04595, celh:GXP71_05100, ade:Adeh_1022, celh:GXP71_02145, celh:GXP71_14850, mste:MSTE_02496, celh:GXP71_05095, vei:Veis_0353, mvq:MYVA_1393, lagg:B0E33_10030, celh:GXP71_12800, gom:D7316_01594, celh:GXP71_19670, ndp:E2C04_14660, acb:A1S_1269, hdi:HDIA_0807, celh:GXP71_05105, simp:C6571_05115, cphy:B5808_18580, sti:Sthe_0843, celh:GXP71_11480, celh:GXP71_19665, celh:GXP71_14845, celh:GXP71_05115, rgn:RGna_12855, cfi:Celf_2082, iva:Isova_1842, hsn:DV733_16235, blh:BaLi_c23370, celh:GXP71_09275, celh:GXP71_05110, celh:GXP71_09190, celh:GXP71_07525, celh:GXP71_18145, sfa:Sfla_2548, celh:GXP71_09895

Subsystem: Arginine and proline metabolism